Phenylalanine metabolism - Diprion similis
KEGG pathway dsm00360
Organism: Diprion similis (Eukaryotes > Animals > Insects > Hymenoptera)
Derived from the reference map by orthology, which does not show that the pathway is active here.
Class: Metabolism > Amino acid metabolism

Reactions
* Phenylpyruvate <=> L-Phenylalanine. L-Phenylalanine + 2-Oxoglutarate <=> Phenylpyruvate + L-Glutamate (R00694, EC 2.6.1.1, 2.6.1.5). Catalysed by tyrosine aminotransferase: Tat (124406091); aspartate aminotransferase, cytoplasmic: Got1 (124409662); aspartate aminotransferase, mitochondrial: Got2 (124404857), 124411227, 124411228.
* Phenylpyruvate => 2-Hydroxyphenylacetate. Phenylpyruvate + Oxygen <=> 2-Hydroxyphenylacetate + CO2 (R01372, EC 1.13.11.27). Catalysed by 4-hydroxyphenylpyruvate dioxygenase: Hpd (124410715).
* Phenylacetaldehyde <=> Phenylacetic acid. Phenylacetaldehyde + NAD+ + H2O <=> Phenylacetic acid + NADH + H+ (R02536, EC 1.2.1.5). Catalysed by aldehyde dehydrogenase (NAD(P)+): Aldh-III (124411021).
* Phenylacetaldehyde <=> Phenylacetic acid. Phenylacetaldehyde + NADP+ + H2O <=> Phenylacetic acid + NADPH + H+ (R02537, EC 1.2.1.5). Catalysed by aldehyde dehydrogenase (NAD(P)+): Aldh-III.
* L-Phenylalanine => Phenethylamine. L-Phenylalanine <=> Phenethylamine + CO2 (R00699, EC 4.1.1.28). Catalysed by aromatic-L-amino-acid/L-tryptophan decarboxylase: Ddc (124405622), 124405716.
* Phenethylamine <=> Phenylacetaldehyde. Phenethylamine + Oxygen + H2O <=> Phenylacetaldehyde + Ammonia + Hydrogen peroxide (R02613, EC 1.4.3.4). Catalysed by monoamine oxidase: 124404785.
* L-Phenylalanine => L-Tyrosine. Tetrahydrobiopterin + L-Phenylalanine + Oxygen <=> Dihydrobiopterin + L-Tyrosine + H2O (R01795, EC 1.14.16.1). Catalysed by phenylalanine-4-hydroxylase: Hn (124404608).
